One subsystem of EMBL GEMs Lewinella cohaerens DSM 23179, a genome-scale metabolic model of Lewinella cohaerens DSM 23179: 9 reactions and 6 genes.
The model file names no subsystems; reactions are grouped by the subsystem or pathway that their identifiers have in BiGG, VMH, KEGG or MetaCyc, so a group may be only a fragment of its pathway.

- L-Glutamine + 5-[(5-phospho-1-deoxyribulos-1-ylamino)methylideneamino]-1-(5-phosphoribosyl)imidazole-4-carboxamide => 5-Amino-1-(5-Phospho-D-ribosyl)imidazole-4-carboxamide + D-erythro-1-(Imidazol-4-yl)glycerol 3-phosphate + L-Glutamate + 2 H+ in the cytosol. Imidazole glycerol 3 phosphate synthase (EC 2.4.2.-, 4.1.3.-, 4.3.2.), encoded by WP_020537356.1.
- H2O + 4-Imidazolone-5-propanoate => N-Formimidoyl-L-glutamate in the cytosol. Imidazolonepropionase (EC 3.5.2, 3.5.2.7), encoded by WP_020536915.1.
- CoA + NAD+ + S Methylmalonate semialdehyde => CO2 + NADH + Propanoyl-CoA in the cytosol. Methylmalonate semialdehyde dehydrogenase  acylating, no gene assigned.
- Carbamoyl phosphate + L Ornithine <=> L-Citrulline + H+ + Phosphate in the cytosol. Ornithine carbamoyltransferase (EC 2.1.3.3), encoded by WP_020538447.1.
- O-Succinyl-L-homoserine + Methanethiol => H+ + L-Methionine + Succinate in the cytosol. O succinylhomoserine lyase  methanethiol (EC 4.2.99.9), no gene assigned.
- Hydrogen peroxide + L-Methionine => H2O + L Methionine S oxide in the cytosol. L methionine S oxide reductase  H2O2, encoded by WP_020535449.1.
- Reduced thioredoxin + L Methionine S oxide => H2O + L-Methionine + Oxidized thioredoxin in the cytosol. L methionine S oxide reductase  trdrd (EC 1.8.4.13, 1.8.4.14), encoded by WP_020535449.1.
- L-Cysteine + H2O => H+ + Hydrogen sulfide + Ammonium + Pyruvate in the cytosol. Tryptophanase  L cysteine (EC 4.4.1.1, 4.4.1.28, 4.4.1.8), encoded by WP_020536946.1.
- L-Aspartate + 2-keto-4-methylthiobutyrate => L-Methionine + Oxaloacetate in the cytosol. 2 keto 4 methylthiobutyrate transamination, encoded by WP_026211148.1.

Subsystem: Amino acids and related molecules